A KEGG organism pathway
Organism: Arthrobacter zhangbolii (Prokaryotes > Bacteria > Actinomycetota > Arthrobacter)
Genes are placed on KEGG's reference pathway by orthology. The organism may not use every step.
Only part of this genome's gene assignments is listed here.

[Reactions]
* Acrylic acid => Propenoyl-CoA. Acetyl-CoA + Acrylic acid <=> Acetate + Propenoyl-CoA (R05509, EC 2.8.3.12). Catalysed by glutaconate CoA-transferase, subunit A: MUK71_03990; glutaconate CoA-transferase, subunit B: MUK71_03995.
* 3-Vinylcatechol => 2-Hydroxy-6-oxoocta-2,4,7-trienoate. 3-Vinylcatechol + Oxygen <=> 2-Hydroxy-6-oxoocta-2,4,7-trienoate (R05404, EC 1.13.11.2). Catalysed by catechol 2,3-dioxygenase: MUK71_10375.

This pathway is Styrene degradation - Arthrobacter zhangbolii.
KEGG pathway azh00643
Class: Metabolism > Xenobiotics biodegradation and metabolism
